# RNA biosynthesis > RNA polymerase II-dependent transcription > transcription initiation > TFIIh basal transcription factor complex > CAK kinase module > cyclin component

Organism: Oryza brachyantha
Source: MapMan bin assignment (PLAZA 5.0)

Genes assigned to this bin (1):
- LOC102706645 (cyclin-H1-1)

Identifier: 15.3.3.5.2.1
Parent bin: RNA biosynthesis > RNA polymerase II-dependent transcription > transcription initiation > TFIIh basal transcription factor complex > CAK kinase module
